Organism: Aminobacterium colombiense DSM 12261. Proteins placed by automatic annotation (unreviewed entries).

Sub-pathway: lipid IV(A) from (3R)-3-hydroxytetradecanoyl-[acyl-carrier-protein] and UDP-N-acetyl-alpha-D-glucosamine
Step 2 of 6: UDP-3-O-acyl-N-acetylglucosamine deacetylase (EC 3.5.1.108). Genes: lpxC (Amico_1504, D5EGD9)
  a UDP-3-O-[(3R)-3-hydroxyacyl]-N-acetyl-alpha-D-glucosamine + H2O = a UDP-3-O-[(3R)-3-hydroxyacyl]-alpha-D-glucosamine + acetate [RHEA:67816]
Step 6 of 6: tetraacyldisaccharide 4'-kinase (EC 2.7.1.130). Genes: lpxK (Amico_1495, D5EGD0)
  a lipid A disaccharide + ATP = a lipid IVA + ADP + H(+) [RHEA:67840]

Pathway: lipid IV(A) biosynthesis (glycolipid biosynthesis) in Aminobacterium colombiense DSM 12261.
